Pantothenate and CoA biosynthesis in Allisonella histaminiformans (metagenomic species pangenome msp_1114)
Subsystem of Gut microbiome atlas model msp_1114, a genome-scale metabolic model of Allisonella histaminiformans (metagenomic species pangenome msp_1114). It holds 10 reactions.
The model file names no subsystems; reactions are grouped by the subsystem or pathway that their identifiers have in BiGG, VMH, KEGG or MetaCyc, so a group may be only a fragment of its pathway.

1. 2-Acetolactate pyruvate-lyase (carboxylating), EC 2.2.1.6, 4.1.3.18
   2 Pyruvate + H+ -> CO2 + ALCTT  (cytosol)

2. (R)-Pantoate:NADP+ 2-oxidoreductase, EC 1.1.1.169
   NADPH + H+ + 2-Dehydropantoate -> NADP + Pantoate  (cytosol)

3. ATP:pantothenate 4'-phosphotransferase, EC 2.7.1.33, 2.7.1.34
   ATP + Pantetheine -> ADP + Phosphopantetheine  (cytosol)

4. ATP:pantetheine-4'-phosphate adenylyltransferase, EC 2.7.7.3
   ATP + Phosphopantetheine <-> PPi + Dephospho-CoA  (cytosol)

5. ATP:dephospho-CoA 3'-phosphotransferase, EC 2.7.1.24
   ATP + Dephospho-CoA -> ADP + CoA  (cytosol)

6. ATP:pantothenate 4'-phosphotransferase, EC 2.7.1.33
   ATP + N-Pantothenoylcysteine <-> ADP + (R)-4'-Phosphopantothenoyl-L-cysteine  (cytosol)

7. N-[(R)-4'-Phosphopantothenoyl]-L-cysteine carboxy-lyase, EC 4.1.1.36
   H+ + (R)-4'-Phosphopantothenoyl-L-cysteine -> CO2 + Phosphopantetheine  (cytosol)

8. CoA:apo-[acyl-carrier-protein] pantetheinephosphotransferase, EC 2.7.8.7
   CoA + apo-ACP -> Adenosine 3-5-bisphosphate + ACP  (cytosol)

9. ATP:pantothenate 4'-phosphotransferase, EC 2.7.1.33
   ATP + PAN -> ADP + 4-phosphopantothenate  (cytosol)

10. phosphopantothenate-cysteine ligase, EC 6.3.2.5
   CTP + L-Cysteine + 4-phosphopantothenate -> PPi + CMP + (R)-4'-Phosphopantothenoyl-L-cysteine  (cytosol)